L-histidine biosynthesis in Streptomyces candidus

Class: Amino-acid biosynthesis. Proteins placed by automatic annotation (unreviewed entries).

Sub-pathway: L-histidine from 5-phospho-alpha-D-ribose 1-diphosphate
Step 1 of 9: ATP phosphoribosyltransferase (EC 2.4.2.17). Genes: pyrS (A0A516ELE0), prf4 (A0A646SKQ5), hisG (HNQ79_002700, A0A7X0HEN1)
  1-(5-phospho-beta-D-ribosyl)-ATP + diphosphate = 5-phospho-alpha-D-ribose 1-diphosphate + ATP [RHEA:18473]
Step 2 of 9: phosphoribosyl-ATP diphosphatase (EC 3.6.1.31). Genes: hisE (HNQ79_002701, A0A7X0HH49)
  1-(5-phospho-beta-D-ribosyl)-ATP + H2O = 1-(5-phospho-beta-D-ribosyl)-5'-AMP + diphosphate + H(+) [RHEA:22828]
Step 3 of 9: phosphoribosyl-AMP cyclohydrolase (EC 3.5.4.19); phosphoribosyl-ATP diphosphatase (EC 3.6.1.31). Genes: hisI (HNQ79_000125, A0A7X0HCF6)
  1-(5-phospho-beta-D-ribosyl)-5'-AMP + H2O = 1-(5-phospho-beta-D-ribosyl)-5-[(5-phospho-beta-D-ribosylamino)methylideneamino]imidazole-4-carboxamide [RHEA:20049]
  1-(5-phospho-beta-D-ribosyl)-ATP + H2O = 1-(5-phospho-beta-D-ribosyl)-5'-AMP + diphosphate + H(+) [RHEA:22828]
Step 4 of 9: 1-(5-phosphoribosyl)-5-[(5-phosphoribosylamino)methylideneamino]imidazole-4-carboxamide isomerase (EC 5.3.1.16); phosphoribosylanthranilate isomerase (EC 5.3.1.24). Genes: priA (HNQ79_000132, A0A7X0LMR4)
  1-(5-phospho-beta-D-ribosyl)-5-[(5-phospho-beta-D-ribosylamino)methylideneamino]imidazole-4-carboxamide = 5-[(5-phospho-1-deoxy-D-ribulos-1-ylimino)methylamino]-1-(5-phospho-beta-D-ribosyl)imidazole-4-carboxamide [RHEA:15469]
  N-(5-phospho-beta-D-ribosyl)anthranilate = 1-(2-carboxyphenylamino)-1-deoxy-D-ribulose 5-phosphate [RHEA:21540]
Step 5 of 9: imidazole glycerol-phosphate synthase (EC 4.3.2.10). Genes: hisF (HNQ79_000130, A0A7X0LME6)
  5-[(5-phospho-1-deoxy-D-ribulos-1-ylimino)methylamino]-1-(5-phospho-beta-D-ribosyl)imidazole-4-carboxamide + L-glutamine = D-erythro-1-(imidazol-4-yl)glycerol 3-phosphate + 5-amino-1-(5-phospho-beta-D-ribosyl)imidazole-4-carboxamide + L-glutamate + H(+) [RHEA:24793]
Step 5 of 9: imidazole glycerol-phosphate synthase (EC 4.3.2.10); glutaminase (EC 3.5.1.2). Genes: hisH (HNQ79_000133, A0A7X0LMB4)
  5-[(5-phospho-1-deoxy-D-ribulos-1-ylimino)methylamino]-1-(5-phospho-beta-D-ribosyl)imidazole-4-carboxamide + L-glutamine = D-erythro-1-(imidazol-4-yl)glycerol 3-phosphate + 5-amino-1-(5-phospho-beta-D-ribosyl)imidazole-4-carboxamide + L-glutamate + H(+) [RHEA:24793]
  L-glutamine + H2O = L-glutamate + NH4(+) [RHEA:15889]
Step 6 of 9: imidazoleglycerol-phosphate dehydratase (EC 4.2.1.19). Genes: hisB (HNQ79_000135, A0A7X0H9S9)
  D-erythro-1-(imidazol-4-yl)glycerol 3-phosphate = 3-(imidazol-4-yl)-2-oxopropyl phosphate + H2O [RHEA:11040]
Step 7 of 9: histidinol-phosphate transaminase (EC 2.6.1.9). Genes: hisC (HNQ79_000136, A0A7X0H9T1)
  L-histidinol phosphate + 2-oxoglutarate = 3-(imidazol-4-yl)-2-oxopropyl phosphate + L-glutamate [RHEA:23744]
Step 8 of 9: histidinol-phosphatase (EC 3.1.3.15). Genes: HNQ79_003956 (A0A7X0HGX8)
  L-histidinol phosphate + H2O = L-histidinol + phosphate [RHEA:14465]
Step 9 of 9: histidinol dehydrogenase (EC 1.1.1.23). Genes: hisD (HNQ79_000137, A0A7X0HBY4)
  L-histidinol + 2 NAD(+) + H2O = L-histidine + 2 NADH + 3 H(+) [RHEA:20641]
